Organism: Marinobacterium stanieri. Proteins placed by automatic annotation (unreviewed entries).

Sub-pathway: 7,8-dihydroneopterin triphosphate from GTP
Step 1 of 1: GTP cyclohydrolase I (EC 3.5.4.16). Genes: folE (SAMN05421647_10262, A0A1N6PVH7), folE2 (SAMN05421647_104140, A0A1N6SAN4)
  GTP + H2O = 7,8-dihydroneopterin 3'-triphosphate + formate + H(+) [RHEA:17473]

Pathway: 7,8-dihydroneopterin triphosphate biosynthesis (cofactor biosynthesis) in Marinobacterium stanieri.
